Vesicle trafficking > Golgi-ER retrograde trafficking > Coat protein I (COPI) coatomer machinery > coat protein complex > cargo adaptor F-subcomplex > subunit zeta
Oryza alta, MapMan bin assignment (PLAZA 5.0)

Identifier: 22.2.1.1.4.4
Parent bin: Vesicle trafficking > Golgi-ER retrograde trafficking > Coat protein I (COPI) coatomer machinery > coat protein complex > cargo adaptor F-subcomplex

Genes assigned to this bin (7):
- GWHGAZTO005871
- GWHGAZTO018018
- GWHGAZTO035222
- GWHGAZTO058187
- GWHGAZTO058188
- GWHGAZTO069606
- GWHGAZTO084151
